Organism: Flavobacterium supellecticarium. Proteins placed by automatic annotation (unreviewed entries).

Member: phosphatidylglycerol--prolipoprotein diacylglyceryl transferase (EC 2.5.1.145). Genes: lgt (E6C50_09175, A0A4S4A0Z4)
  L-cysteinyl-[prolipoprotein] + a 1,2-diacyl-sn-glycero-3-phospho-(1'-sn-glycerol) = an S-1,2-diacyl-sn-glyceryl-L-cysteinyl-[prolipoprotein] + sn-glycerol 1-phosphate + H(+) [RHEA:56712]

Pathway: lipoprotein biosynthesis (diacylglyceryl transfer) (protein modification) in Flavobacterium supellecticarium.
